Multi-process regulation > UPR (Unfolded Protein Response) signalling > IRE1-bZIP60 pathway
Zea mays, MapMan bin assignment (PLAZA 5.0)

Identifier: 27.11.1
Parent bin: Multi-process regulation > UPR (Unfolded Protein Response) signalling
Child terms with annotated genes: Multi-process regulation > UPR (Unfolded Protein Response) signalling > IRE1-bZIP60 pathway > bifunctional protein kinase and ribonuclease (IRE1) (2); Multi-process regulation > UPR (Unfolded Protein Response) signalling > IRE1-bZIP60 pathway > transcription factor (bZIP60) (1); Multi-process regulation > UPR (Unfolded Protein Response) signalling > IRE1-bZIP60 pathway > regulatory mediator (SVB) (16)

Multi-process regulation > UPR (Unfolded Protein Response) signalling > IRE1-bZIP60 pathway > bifunctional protein kinase and ribonuclease (IRE1) (2):
LOC103633114, LOC103647662

Multi-process regulation > UPR (Unfolded Protein Response) signalling > IRE1-bZIP60 pathway > transcription factor (bZIP60) (1):
- LOC100280864 (uncharacterized LOC100280864)

Multi-process regulation > UPR (Unfolded Protein Response) signalling > IRE1-bZIP60 pathway > regulatory mediator (SVB) (16):
Zm00001eb028590, LOC103651416, LOC103645823, LOC103645824, LOC100278076, LOC100276059, LOC103631895, Zm00001eb067860, LOC103650536, LOC100276192, Zm00001eb338360, LOC100276523, LOC103645826, Zm00001eb277840, Zm00001eb067880, LOC103631894
